Regulon: Lus10024313.g targets (part 2 of 4)
Species: Linum usitatissimum
Database: PlantRegMap
Method: promoter scan with the factor's binding motif, no further support

Genes with the motif in their promoter, continued:
Lus10011339.g, Lus10011346.g, Lus10011368.g, Lus10011369.g, Lus10011376.g, Lus10011390.g, Lus10011394.g, Lus10011398.g, Lus10011400.g, Lus10011408.g, Lus10011420.g, Lus10011436.g, Lus10011437.g, Lus10011448.g, Lus10011465.g, Lus10011470.g, Lus10011474.g, Lus10011481.g, Lus10011490.g, Lus10011507.g, Lus10011508.g, Lus10011509.g, Lus10011520.g, Lus10011524.g, Lus10011531.g,
Lus10011551.g, Lus10011558.g, Lus10011559.g, Lus10011585.g, Lus10011589.g, Lus10011591.g, Lus10011597.g, Lus10011599.g, Lus10011602.g, Lus10011615.g, Lus10011616.g, Lus10011619.g, Lus10011622.g, Lus10011634.g, Lus10011637.g, Lus10011646.g, Lus10011648.g, Lus10011658.g, Lus10011660.g, Lus10011665.g, Lus10011669.g, Lus10011672.g, Lus10011678.g, Lus10011680.g, Lus10011689.g,
Lus10011691.g, Lus10011696.g, Lus10011718.g, Lus10011722.g, Lus10011730.g, Lus10011733.g, Lus10011743.g, Lus10011745.g, Lus10011746.g, Lus10011749.g, Lus10011750.g, Lus10011751.g, Lus10011758.g, Lus10011760.g, Lus10011762.g, Lus10011764.g, Lus10011777.g, Lus10011783.g, Lus10011786.g, Lus10011794.g, Lus10011802.g, Lus10011805.g, Lus10011809.g, Lus10011812.g, Lus10011817.g,
Lus10011818.g, Lus10011826.g, Lus10011828.g, Lus10011835.g, Lus10011840.g, Lus10011841.g, Lus10011862.g, Lus10011866.g, Lus10011870.g, Lus10011872.g, Lus10011899.g, Lus10011905.g, Lus10011907.g, Lus10011908.g, Lus10011916.g, Lus10011917.g, Lus10011924.g, Lus10011929.g, Lus10011930.g, Lus10011932.g, Lus10011933.g, Lus10011938.g, Lus10011941.g, Lus10011949.g, Lus10011950.g,
Lus10011954.g, Lus10011957.g, Lus10011974.g, Lus10012006.g, Lus10012011.g, Lus10012020.g, Lus10012038.g, Lus10012039.g, Lus10012044.g, Lus10012047.g, Lus10012054.g, Lus10012061.g, Lus10012072.g, Lus10012073.g, Lus10012080.g, Lus10012090.g, Lus10012096.g, Lus10012099.g, Lus10012100.g, Lus10012117.g, Lus10012123.g, Lus10012142.g, Lus10012149.g, Lus10012155.g, Lus10012164.g,
Lus10012173.g, Lus10012175.g, Lus10012178.g, Lus10012185.g, Lus10012207.g, Lus10012220.g, Lus10012221.g, Lus10012232.g, Lus10012235.g, Lus10012244.g, Lus10012255.g, Lus10012258.g, Lus10012262.g, Lus10012268.g, Lus10012271.g, Lus10012272.g, Lus10012274.g, Lus10012279.g, Lus10012286.g, Lus10012290.g, Lus10012294.g, Lus10012296.g, Lus10012302.g, Lus10012306.g, Lus10012313.g,
Lus10012316.g, Lus10012328.g, Lus10012335.g, Lus10012340.g, Lus10012352.g, Lus10012356.g, Lus10012358.g, Lus10012367.g, Lus10012391.g, Lus10012394.g, Lus10012408.g, Lus10012421.g, Lus10012430.g, Lus10012444.g, Lus10012451.g, Lus10012454.g, Lus10012457.g, Lus10012468.g, Lus10012470.g, Lus10012474.g, Lus10012484.g, Lus10012491.g, Lus10012508.g, Lus10012511.g, Lus10012513.g,
Lus10012516.g, Lus10012517.g, Lus10012523.g, Lus10012525.g, Lus10012535.g, Lus10012538.g, Lus10012550.g, Lus10012557.g, Lus10012558.g, Lus10012564.g, Lus10012572.g, Lus10012577.g, Lus10012581.g, Lus10012593.g, Lus10012604.g, Lus10012605.g, Lus10012608.g, Lus10012611.g, Lus10012615.g, Lus10012616.g, Lus10012619.g, Lus10012627.g, Lus10012630.g, Lus10012663.g, Lus10012670.g,
Lus10012682.g, Lus10012720.g, Lus10012724.g, Lus10012728.g, Lus10012736.g, Lus10012737.g, Lus10012753.g, Lus10012755.g, Lus10012757.g, Lus10012761.g, Lus10012764.g, Lus10012773.g, Lus10012775.g, Lus10012776.g, Lus10012777.g, Lus10012779.g, Lus10012802.g, Lus10012803.g, Lus10012804.g, Lus10012814.g, Lus10012840.g, Lus10012847.g, Lus10012850.g, Lus10012852.g, Lus10012856.g,
Lus10012861.g, Lus10012863.g, Lus10012866.g, Lus10012867.g, Lus10012877.g, Lus10012881.g, Lus10012890.g, Lus10012891.g, Lus10012898.g, Lus10012909.g, Lus10012911.g, Lus10012916.g, Lus10012919.g, Lus10012921.g, Lus10012926.g, Lus10012928.g, Lus10012930.g, Lus10012934.g, Lus10012938.g, Lus10012941.g, Lus10012951.g, Lus10012962.g, Lus10012966.g, Lus10012968.g, Lus10012970.g,
Lus10012987.g, Lus10012989.g, Lus10012997.g, Lus10012999.g, Lus10013004.g, Lus10013006.g, Lus10013007.g, Lus10013011.g, Lus10013019.g, Lus10013023.g, Lus10013024.g, Lus10013025.g, Lus10013028.g, Lus10013029.g, Lus10013037.g, Lus10013068.g, Lus10013087.g, Lus10013093.g, Lus10013094.g, Lus10013106.g, Lus10013107.g, Lus10013132.g, Lus10013142.g, Lus10013148.g, Lus10013155.g,
Lus10013158.g, Lus10013167.g, Lus10013179.g, Lus10013182.g, Lus10013189.g, Lus10013190.g, Lus10013191.g, Lus10013204.g, Lus10013216.g, Lus10013218.g, Lus10013220.g, Lus10013222.g, Lus10013226.g, Lus10013238.g, Lus10013240.g, Lus10013244.g, Lus10013245.g, Lus10013250.g, Lus10013251.g, Lus10013253.g, Lus10013270.g, Lus10013276.g, Lus10013278.g, Lus10013280.g, Lus10013284.g,
Lus10013286.g, Lus10013289.g, Lus10013295.g, Lus10013301.g, Lus10013308.g, Lus10013310.g, Lus10013311.g, Lus10013348.g, Lus10013350.g, Lus10013353.g, Lus10013357.g, Lus10013358.g, Lus10013374.g, Lus10013375.g, Lus10013377.g, Lus10013392.g, Lus10013393.g, Lus10013406.g, Lus10013407.g, Lus10013410.g, Lus10013417.g, Lus10013418.g, Lus10013420.g, Lus10013421.g, Lus10013428.g,
Lus10013434.g, Lus10013435.g, Lus10013441.g, Lus10013451.g, Lus10013453.g, Lus10013454.g, Lus10013460.g, Lus10013465.g, Lus10013469.g, Lus10013471.g, Lus10013474.g, Lus10013483.g, Lus10013495.g, Lus10013503.g, Lus10013511.g, Lus10013519.g, Lus10013521.g, Lus10013522.g, Lus10013526.g, Lus10013529.g, Lus10013534.g, Lus10013538.g, Lus10013539.g, Lus10013542.g, Lus10013551.g,
Lus10013558.g, Lus10013561.g, Lus10013569.g, Lus10013572.g, Lus10013579.g, Lus10013586.g, Lus10013604.g, Lus10013608.g, Lus10013618.g, Lus10013626.g, Lus10013653.g, Lus10013654.g, Lus10013662.g, Lus10013690.g, Lus10013697.g, Lus10013701.g, Lus10013702.g, Lus10013712.g, Lus10013716.g, Lus10013717.g, Lus10013726.g, Lus10013740.g, Lus10013749.g, Lus10013750.g, Lus10013755.g,
Lus10013760.g, Lus10013790.g, Lus10013791.g, Lus10013797.g, Lus10013800.g, Lus10013802.g, Lus10013805.g, Lus10013808.g, Lus10013810.g, Lus10013813.g, Lus10013825.g, Lus10013826.g, Lus10013828.g, Lus10013830.g, Lus10013834.g, Lus10013838.g, Lus10013850.g, Lus10013884.g, Lus10013891.g, Lus10013899.g, Lus10013902.g, Lus10013909.g, Lus10013915.g, Lus10013926.g, Lus10013931.g,
Lus10013934.g, Lus10013935.g, Lus10013938.g, Lus10013960.g, Lus10013967.g, Lus10014007.g, Lus10014019.g, Lus10014024.g, Lus10014030.g, Lus10014032.g, Lus10014044.g, Lus10014051.g, Lus10014052.g, Lus10014059.g, Lus10014071.g, Lus10014076.g, Lus10014077.g, Lus10014087.g, Lus10014089.g, Lus10014095.g, Lus10014098.g, Lus10014104.g, Lus10014118.g, Lus10014121.g, Lus10014124.g,
Lus10014130.g, Lus10014136.g, Lus10014143.g, Lus10014144.g, Lus10014149.g, Lus10014150.g, Lus10014153.g, Lus10014155.g, Lus10014166.g, Lus10014171.g, Lus10014172.g, Lus10014173.g, Lus10014187.g, Lus10014195.g, Lus10014196.g, Lus10014204.g, Lus10014209.g, Lus10014210.g, Lus10014213.g, Lus10014231.g, Lus10014247.g, Lus10014250.g, Lus10014254.g, Lus10014258.g, Lus10014261.g,
Lus10014266.g, Lus10014268.g, Lus10014269.g, Lus10014271.g, Lus10014272.g, Lus10014278.g, Lus10014280.g, Lus10014283.g, Lus10014284.g, Lus10014288.g, Lus10014296.g, Lus10014297.g, Lus10014309.g, Lus10014313.g, Lus10014328.g, Lus10014329.g, Lus10014338.g, Lus10014341.g, Lus10014344.g, Lus10014357.g, Lus10014368.g, Lus10014370.g, Lus10014373.g, Lus10014378.g, Lus10014379.g,
Lus10014380.g, Lus10014382.g, Lus10014384.g, Lus10014392.g, Lus10014405.g, Lus10014409.g, Lus10014416.g, Lus10014421.g, Lus10014445.g, Lus10014446.g, Lus10014451.g, Lus10014458.g, Lus10014464.g, Lus10014479.g, Lus10014485.g, Lus10014490.g, Lus10014504.g, Lus10014509.g, Lus10014510.g, Lus10014523.g, Lus10014524.g, Lus10014527.g, Lus10014529.g, Lus10014532.g, Lus10014536.g,
Lus10014545.g, Lus10014555.g, Lus10014574.g, Lus10014575.g, Lus10014576.g, Lus10014580.g, Lus10014584.g, Lus10014598.g, Lus10014606.g, Lus10014610.g, Lus10014612.g, Lus10014617.g, Lus10014618.g, Lus10014619.g, Lus10014620.g, Lus10014622.g, Lus10014628.g, Lus10014631.g, Lus10014641.g, Lus10014648.g, Lus10014665.g, Lus10014667.g, Lus10014677.g, Lus10014678.g, Lus10014679.g,
Lus10014688.g, Lus10014713.g, Lus10014731.g, Lus10014734.g, Lus10014740.g, Lus10014745.g, Lus10014746.g, Lus10014753.g, Lus10014755.g, Lus10014763.g, Lus10014764.g, Lus10014766.g, Lus10014768.g, Lus10014774.g, Lus10014787.g, Lus10014798.g, Lus10014807.g, Lus10014814.g, Lus10014831.g, Lus10014842.g, Lus10014843.g, Lus10014851.g, Lus10014852.g, Lus10014868.g, Lus10014870.g,
Lus10014874.g, Lus10014875.g, Lus10014879.g, Lus10014893.g, Lus10014903.g, Lus10014906.g, Lus10014909.g, Lus10014914.g, Lus10014915.g, Lus10014930.g, Lus10014931.g, Lus10014938.g, Lus10014947.g, Lus10014953.g, Lus10014967.g, Lus10014980.g, Lus10014994.g, Lus10014995.g, Lus10015006.g, Lus10015011.g, Lus10015016.g, Lus10015017.g, Lus10015043.g, Lus10015048.g, Lus10015051.g,
Lus10015055.g, Lus10015058.g, Lus10015067.g, Lus10015089.g, Lus10015099.g, Lus10015107.g, Lus10015119.g, Lus10015120.g, Lus10015163.g, Lus10015174.g, Lus10015178.g, Lus10015188.g, Lus10015206.g, Lus10015208.g, Lus10015209.g, Lus10015212.g, Lus10015214.g, Lus10015226.g, Lus10015232.g, Lus10015235.g, Lus10015243.g, Lus10015254.g, Lus10015257.g, Lus10015276.g, Lus10015280.g,
Lus10015282.g, Lus10015284.g, Lus10015288.g, Lus10015289.g, Lus10015292.g, Lus10015297.g, Lus10015316.g, Lus10015326.g, Lus10015330.g, Lus10015344.g, Lus10015362.g, Lus10015368.g, Lus10015369.g, Lus10015370.g, Lus10015376.g, Lus10015382.g, Lus10015385.g, Lus10015393.g, Lus10015414.g, Lus10015417.g, Lus10015430.g, Lus10015433.g, Lus10015434.g, Lus10015437.g, Lus10015438.g,
Lus10015439.g, Lus10015449.g, Lus10015471.g, Lus10015480.g, Lus10015489.g, Lus10015494.g, Lus10015499.g, Lus10015502.g, Lus10015503.g, Lus10015509.g, Lus10015511.g, Lus10015514.g, Lus10015526.g, Lus10015533.g, Lus10015538.g, Lus10015540.g, Lus10015541.g, Lus10015543.g, Lus10015545.g, Lus10015564.g, Lus10015572.g, Lus10015573.g, Lus10015576.g, Lus10015579.g, Lus10015581.g,
Lus10015587.g, Lus10015590.g, Lus10015601.g, Lus10015607.g, Lus10015610.g, Lus10015613.g, Lus10015622.g, Lus10015635.g, Lus10015654.g, Lus10015656.g, Lus10015657.g, Lus10015658.g, Lus10015666.g, Lus10015678.g, Lus10015679.g, Lus10015693.g, Lus10015694.g, Lus10015697.g, Lus10015707.g, Lus10015715.g, Lus10015721.g, Lus10015722.g, Lus10015724.g, Lus10015727.g, Lus10015738.g,
Lus10015740.g, Lus10015754.g, Lus10015755.g, Lus10015759.g, Lus10015760.g, Lus10015765.g, Lus10015773.g, Lus10015777.g, Lus10015788.g, Lus10015789.g, Lus10015790.g, Lus10015799.g, Lus10015803.g, Lus10015817.g, Lus10015825.g, Lus10015827.g, Lus10015835.g, Lus10015840.g, Lus10015846.g, Lus10015862.g, Lus10015878.g, Lus10015881.g, Lus10015887.g, Lus10015892.g, Lus10015899.g,
Lus10015901.g, Lus10015908.g, Lus10015909.g, Lus10015919.g, Lus10015922.g, Lus10015935.g, Lus10015942.g, Lus10015944.g, Lus10015948.g, Lus10015956.g, Lus10015960.g, Lus10015961.g, Lus10015962.g, Lus10015967.g, Lus10015972.g, Lus10015977.g, Lus10015980.g, Lus10015982.g, Lus10015990.g, Lus10016013.g, Lus10016014.g, Lus10016015.g, Lus10016019.g, Lus10016021.g, Lus10016036.g,
Lus10016040.g, Lus10016045.g, Lus10016046.g, Lus10016048.g, Lus10016061.g, Lus10016062.g, Lus10016071.g, Lus10016079.g, Lus10016082.g, Lus10016091.g, Lus10016124.g, Lus10016130.g, Lus10016139.g, Lus10016141.g, Lus10016142.g, Lus10016145.g, Lus10016148.g, Lus10016149.g, Lus10016155.g, Lus10016157.g, Lus10016159.g, Lus10016188.g, Lus10016205.g, Lus10016216.g, Lus10016221.g,
Lus10016227.g, Lus10016238.g, Lus10016246.g, Lus10016247.g, Lus10016260.g, Lus10016271.g, Lus10016272.g, Lus10016275.g, Lus10016280.g, Lus10016287.g, Lus10016300.g, Lus10016304.g, Lus10016307.g, Lus10016315.g, Lus10016319.g, Lus10016331.g, Lus10016373.g, Lus10016374.g, Lus10016379.g, Lus10016382.g, Lus10016391.g, Lus10016394.g, Lus10016404.g, Lus10016411.g, Lus10016423.g,
Lus10016434.g, Lus10016451.g, Lus10016454.g, Lus10016475.g, Lus10016477.g, Lus10016478.g, Lus10016479.g, Lus10016481.g, Lus10016486.g, Lus10016489.g, Lus10016492.g, Lus10016499.g, Lus10016501.g, Lus10016513.g, Lus10016515.g, Lus10016518.g, Lus10016521.g, Lus10016523.g, Lus10016538.g, Lus10016555.g, Lus10016561.g, Lus10016565.g, Lus10016577.g, Lus10016584.g, Lus10016585.g,
Lus10016595.g, Lus10016601.g, Lus10016602.g, Lus10016605.g, Lus10016609.g, Lus10016611.g, Lus10016614.g, Lus10016615.g, Lus10016622.g, Lus10016624.g, Lus10016628.g, Lus10016636.g, Lus10016640.g, Lus10016646.g, Lus10016648.g, Lus10016649.g, Lus10016654.g, Lus10016662.g, Lus10016666.g, Lus10016667.g, Lus10016678.g, Lus10016682.g, Lus10016688.g, Lus10016690.g, Lus10016691.g,
Lus10016693.g, Lus10016694.g, Lus10016708.g, Lus10016715.g, Lus10016724.g, Lus10016732.g, Lus10016736.g, Lus10016740.g, Lus10016742.g, Lus10016744.g, Lus10016749.g, Lus10016750.g, Lus10016754.g, Lus10016757.g, Lus10016761.g, Lus10016763.g, Lus10016769.g, Lus10016770.g, Lus10016776.g, Lus10016783.g, Lus10016784.g, Lus10016790.g, Lus10016797.g, Lus10016804.g, Lus10016827.g,
Lus10016835.g, Lus10016837.g, Lus10016841.g, Lus10016842.g, Lus10016846.g, Lus10016847.g, Lus10016857.g, Lus10016869.g, Lus10016884.g, Lus10016902.g, Lus10016903.g, Lus10016907.g, Lus10016908.g, Lus10016909.g, Lus10016912.g, Lus10016913.g, Lus10016920.g, Lus10016936.g, Lus10016948.g, Lus10016950.g, Lus10016956.g, Lus10016957.g, Lus10016960.g, Lus10016967.g, Lus10016970.g,
Lus10016972.g, Lus10016983.g, Lus10016984.g, Lus10016988.g, Lus10016989.g, Lus10016997.g, Lus10017004.g, Lus10017019.g, Lus10017024.g, Lus10017028.g, Lus10017046.g, Lus10017063.g, Lus10017065.g, Lus10017066.g, Lus10017067.g, Lus10017087.g, Lus10017088.g, Lus10017094.g, Lus10017096.g, Lus10017097.g, Lus10017098.g, Lus10017103.g, Lus10017106.g, Lus10017116.g, Lus10017117.g,
Lus10017139.g, Lus10017145.g, Lus10017152.g, Lus10017153.g, Lus10017154.g, Lus10017155.g, Lus10017158.g, Lus10017161.g, Lus10017165.g, Lus10017166.g, Lus10017167.g, Lus10017177.g, Lus10017178.g, Lus10017184.g, Lus10017187.g, Lus10017190.g, Lus10017191.g, Lus10017194.g, Lus10017196.g, Lus10017207.g, Lus10017209.g, Lus10017215.g, Lus10017217.g, Lus10017229.g, Lus10017245.g,
Lus10017247.g, Lus10017256.g, Lus10017257.g, Lus10017263.g, Lus10017269.g, Lus10017276.g, Lus10017283.g, Lus10017284.g, Lus10017292.g, Lus10017294.g, Lus10017295.g, Lus10017304.g, Lus10017308.g, Lus10017311.g, Lus10017313.g, Lus10017318.g, Lus10017322.g, Lus10017334.g, Lus10017335.g, Lus10017352.g, Lus10017358.g, Lus10017366.g, Lus10017378.g, Lus10017385.g, Lus10017390.g,
Lus10017398.g, Lus10017405.g, Lus10017433.g, Lus10017436.g, Lus10017437.g, Lus10017440.g, Lus10017441.g, Lus10017442.g, Lus10017443.g, Lus10017487.g, Lus10017490.g, Lus10017499.g, Lus10017501.g, Lus10017506.g, Lus10017507.g, Lus10017513.g, Lus10017514.g, Lus10017523.g, Lus10017524.g, Lus10017526.g, Lus10017527.g, Lus10017532.g, Lus10017535.g, Lus10017543.g, Lus10017547.g,
Lus10017550.g, Lus10017551.g, Lus10017571.g, Lus10017572.g, Lus10017585.g, Lus10017595.g, Lus10017599.g, Lus10017607.g, Lus10017611.g, Lus10017614.g, Lus10017618.g, Lus10017623.g, Lus10017626.g, Lus10017631.g, Lus10017647.g, Lus10017648.g, Lus10017650.g, Lus10017652.g, Lus10017653.g, Lus10017655.g, Lus10017656.g, Lus10017661.g, Lus10017704.g, Lus10017706.g, Lus10017708.g,
Lus10017709.g, Lus10017721.g, Lus10017727.g, Lus10017729.g, Lus10017735.g, Lus10017741.g, Lus10017749.g, Lus10017751.g, Lus10017753.g, Lus10017754.g, Lus10017756.g, Lus10017758.g, Lus10017774.g, Lus10017779.g, Lus10017781.g, Lus10017782.g, Lus10017787.g, Lus10017796.g, Lus10017804.g, Lus10017821.g, Lus10017832.g, Lus10017835.g, Lus10017841.g, Lus10017853.g, Lus10017854.g,
Lus10017858.g, Lus10017882.g, Lus10017884.g, Lus10017885.g, Lus10017895.g, Lus10017905.g, Lus10017911.g, Lus10017917.g, Lus10017923.g, Lus10017927.g, Lus10017931.g, Lus10017945.g, Lus10017950.g, Lus10017952.g, Lus10017953.g, Lus10017957.g, Lus10017960.g, Lus10017962.g, Lus10017975.g, Lus10017984.g, Lus10018008.g, Lus10018011.g, Lus10018028.g, Lus10018029.g, Lus10018030.g,
Lus10018046.g, Lus10018048.g, Lus10018051.g, Lus10018052.g, Lus10018055.g, Lus10018057.g, Lus10018061.g, Lus10018067.g, Lus10018070.g, Lus10018071.g, Lus10018073.g, Lus10018076.g, Lus10018077.g, Lus10018083.g, Lus10018084.g, Lus10018087.g, Lus10018103.g, Lus10018110.g, Lus10018111.g, Lus10018113.g, Lus10018116.g, Lus10018123.g, Lus10018124.g, Lus10018128.g, Lus10018146.g,
Lus10018148.g, Lus10018156.g, Lus10018163.g, Lus10018170.g, Lus10018178.g, Lus10018180.g, Lus10018186.g, Lus10018191.g, Lus10018206.g, Lus10018210.g, Lus10018219.g, Lus10018222.g, Lus10018240.g, Lus10018242.g, Lus10018245.g, Lus10018269.g, Lus10018270.g, Lus10018277.g, Lus10018291.g, Lus10018296.g, Lus10018303.g, Lus10018307.g, Lus10018321.g, Lus10018328.g, Lus10018334.g,
Lus10018336.g, Lus10018337.g, Lus10018355.g, Lus10018356.g, Lus10018363.g, Lus10018372.g, Lus10018390.g, Lus10018391.g, Lus10018396.g, Lus10018398.g, Lus10018399.g, Lus10018400.g, Lus10018411.g, Lus10018440.g, Lus10018454.g, Lus10018455.g, Lus10018457.g, Lus10018458.g, Lus10018462.g, Lus10018463.g, Lus10018466.g, Lus10018473.g, Lus10018478.g, Lus10018480.g, Lus10018484.g,
Lus10018485.g, Lus10018488.g, Lus10018497.g, Lus10018503.g, Lus10018505.g, Lus10018513.g, Lus10018516.g, Lus10018524.g, Lus10018528.g, Lus10018556.g, Lus10018563.g, Lus10018564.g, Lus10018567.g, Lus10018581.g, Lus10018587.g, Lus10018595.g, Lus10018608.g, Lus10018614.g, Lus10018619.g, Lus10018624.g, Lus10018634.g, Lus10018635.g, Lus10018646.g, Lus10018648.g, Lus10018655.g,
Lus10018660.g, Lus10018669.g, Lus10018671.g, Lus10018676.g, Lus10018677.g, Lus10018679.g, Lus10018684.g, Lus10018688.g, Lus10018690.g, Lus10018693.g, Lus10018695.g, Lus10018696.g, Lus10018697.g, Lus10018698.g, Lus10018710.g, Lus10018726.g, Lus10018731.g, Lus10018736.g, Lus10018739.g, Lus10018740.g, Lus10018750.g, Lus10018753.g, Lus10018758.g, Lus10018761.g, Lus10018765.g,
Lus10018774.g, Lus10018779.g, Lus10018790.g, Lus10018801.g, Lus10018803.g, Lus10018805.g, Lus10018810.g, Lus10018823.g, Lus10018827.g, Lus10018830.g, Lus10018833.g, Lus10018847.g, Lus10018852.g, Lus10018871.g, Lus10018876.g, Lus10018883.g, Lus10018904.g, Lus10018911.g, Lus10018924.g, Lus10018929.g, Lus10018942.g, Lus10018949.g, Lus10018958.g, Lus10018959.g, Lus10018974.g,
Lus10018975.g, Lus10018981.g, Lus10018982.g, Lus10018986.g, Lus10018991.g, Lus10018999.g, Lus10019000.g, Lus10019007.g, Lus10019010.g, Lus10019014.g, Lus10019017.g, Lus10019025.g, Lus10019026.g, Lus10019033.g, Lus10019034.g, Lus10019037.g, Lus10019041.g, Lus10019042.g, Lus10019053.g, Lus10019054.g, Lus10019055.g, Lus10019058.g, Lus10019060.g, Lus10019067.g, Lus10019068.g,
Lus10019070.g, Lus10019075.g, Lus10019085.g, Lus10019092.g, Lus10019115.g, Lus10019116.g, Lus10019117.g, Lus10019126.g, Lus10019127.g, Lus10019131.g, Lus10019139.g, Lus10019151.g, Lus10019157.g, Lus10019177.g, Lus10019184.g, Lus10019206.g, Lus10019209.g, Lus10019220.g, Lus10019237.g, Lus10019246.g, Lus10019257.g, Lus10019259.g, Lus10019267.g, Lus10019274.g, Lus10019284.g,
Lus10019291.g, Lus10019301.g, Lus10019304.g, Lus10019306.g, Lus10019309.g, Lus10019315.g, Lus10019316.g, Lus10019317.g, Lus10019336.g, Lus10019337.g, Lus10019340.g, Lus10019345.g, Lus10019348.g, Lus10019361.g, Lus10019365.g, Lus10019369.g, Lus10019374.g, Lus10019390.g, Lus10019396.g, Lus10019401.g, Lus10019414.g, Lus10019430.g, Lus10019434.g, Lus10019436.g, Lus10019444.g,
Lus10019453.g, Lus10019454.g, Lus10019469.g, Lus10019481.g, Lus10019482.g, Lus10019485.g, Lus10019487.g, Lus10019500.g, Lus10019502.g, Lus10019503.g, Lus10019505.g, Lus10019506.g, Lus10019509.g, Lus10019517.g, Lus10019525.g, Lus10019533.g, Lus10019537.g, Lus10019557.g, Lus10019567.g, Lus10019577.g, Lus10019578.g, Lus10019585.g, Lus10019588.g, Lus10019598.g, Lus10019604.g,
Lus10019615.g, Lus10019619.g, Lus10019622.g, Lus10019635.g, Lus10019639.g, Lus10019641.g, Lus10019655.g, Lus10019659.g, Lus10019668.g, Lus10019669.g, Lus10019672.g, Lus10019678.g, Lus10019687.g, Lus10019688.g, Lus10019694.g, Lus10019718.g, Lus10019719.g, Lus10019720.g, Lus10019723.g, Lus10019732.g, Lus10019733.g, Lus10019751.g, Lus10019752.g, Lus10019754.g, Lus10019762.g,
Lus10019776.g, Lus10019781.g, Lus10019785.g, Lus10019788.g, Lus10019789.g, Lus10019790.g, Lus10019796.g, Lus10019797.g, Lus10019812.g, Lus10019819.g, Lus10019825.g, Lus10019826.g, Lus10019827.g, Lus10019828.g, Lus10019844.g, Lus10019861.g, Lus10019862.g, Lus10019870.g, Lus10019876.g, Lus10019897.g, Lus10019898.g, Lus10019922.g, Lus10019927.g, Lus10019942.g, Lus10019944.g,
Lus10019952.g, Lus10019954.g, Lus10019958.g, Lus10019959.g, Lus10019960.g, Lus10019963.g, Lus10019966.g, Lus10019971.g, Lus10019974.g, Lus10019979.g, Lus10019984.g, Lus10019987.g, Lus10019995.g, Lus10019997.g, Lus10020015.g, Lus10020020.g, Lus10020029.g, Lus10020032.g, Lus10020036.g, Lus10020037.g, Lus10020042.g, Lus10020046.g, Lus10020058.g, Lus10020063.g, Lus10020070.g,
Lus10020077.g, Lus10020092.g, Lus10020104.g, Lus10020108.g, Lus10020119.g, Lus10020120.g, Lus10020126.g, Lus10020142.g, Lus10020144.g, Lus10020149.g, Lus10020152.g, Lus10020160.g, Lus10020167.g, Lus10020170.g, Lus10020177.g, Lus10020179.g, Lus10020183.g, Lus10020184.g, Lus10020196.g, Lus10020197.g, Lus10020198.g, Lus10020203.g, Lus10020206.g, Lus10020229.g, Lus10020232.g,
Lus10020236.g, Lus10020244.g, Lus10020261.g, Lus10020265.g, Lus10020293.g, Lus10020308.g, Lus10020317.g, Lus10020327.g, Lus10020330.g, Lus10020342.g, Lus10020343.g, Lus10020345.g, Lus10020348.g, Lus10020353.g, Lus10020364.g, Lus10020366.g, Lus10020370.g, Lus10020373.g, Lus10020380.g, Lus10020399.g, Lus10020400.g, Lus10020403.g, Lus10020407.g, Lus10020408.g, Lus10020412.g,
Lus10020413.g, Lus10020418.g, Lus10020428.g, Lus10020430.g, Lus10020435.g, Lus10020437.g, Lus10020442.g, Lus10020444.g, Lus10020454.g, Lus10020457.g, Lus10020463.g, Lus10020464.g, Lus10020470.g, Lus10020477.g, Lus10020478.g, Lus10020486.g, Lus10020508.g, Lus10020509.g, Lus10020514.g, Lus10020520.g, Lus10020521.g, Lus10020522.g, Lus10020524.g, Lus10020532.g, Lus10020534.g,
Lus10020539.g, Lus10020540.g, Lus10020544.g, Lus10020549.g, Lus10020551.g, Lus10020556.g, Lus10020560.g, Lus10020583.g, Lus10020595.g, Lus10020600.g, Lus10020610.g, Lus10020642.g, Lus10020645.g, Lus10020646.g, Lus10020652.g, Lus10020655.g, Lus10020657.g, Lus10020660.g, Lus10020665.g, Lus10020677.g, Lus10020678.g, Lus10020682.g, Lus10020684.g, Lus10020685.g, Lus10020689.g,
Lus10020702.g, Lus10020703.g, Lus10020705.g, Lus10020712.g, Lus10020722.g, Lus10020732.g, Lus10020755.g, Lus10020757.g, Lus10020762.g, Lus10020765.g, Lus10020778.g, Lus10020782.g, Lus10020787.g, Lus10020788.g, Lus10020799.g, Lus10020803.g, Lus10020817.g, Lus10020840.g, Lus10020847.g, Lus10020860.g, Lus10020873.g, Lus10020875.g, Lus10020877.g, Lus10020880.g, Lus10020887.g,
Lus10020906.g, Lus10020912.g, Lus10020913.g, Lus10020921.g, Lus10020928.g, Lus10020936.g, Lus10020942.g, Lus10020955.g, Lus10020961.g, Lus10020966.g, Lus10020967.g, Lus10020979.g, Lus10020987.g, Lus10020988.g, Lus10020995.g, Lus10020997.g, Lus10020998.g, Lus10021000.g, Lus10021004.g, Lus10021006.g, Lus10021028.g, Lus10021029.g, Lus10021031.g, Lus10021052.g, Lus10021054.g,
Lus10021056.g, Lus10021061.g, Lus10021064.g, Lus10021066.g, Lus10021078.g, Lus10021079.g, Lus10021088.g, Lus10021092.g, Lus10021094.g, Lus10021098.g, Lus10021105.g, Lus10021110.g, Lus10021122.g, Lus10021126.g, Lus10021131.g, Lus10021140.g, Lus10021141.g, Lus10021157.g, Lus10021166.g, Lus10021167.g, Lus10021171.g, Lus10021172.g, Lus10021179.g, Lus10021180.g, Lus10021182.g,
Lus10021192.g, Lus10021197.g, Lus10021200.g, Lus10021205.g, Lus10021208.g, Lus10021209.g, Lus10021218.g, Lus10021225.g, Lus10021229.g, Lus10021230.g, Lus10021235.g, Lus10021247.g, Lus10021249.g, Lus10021254.g, Lus10021266.g, Lus10021270.g, Lus10021279.g, Lus10021280.g, Lus10021286.g, Lus10021291.g, Lus10021296.g, Lus10021297.g, Lus10021298.g, Lus10021303.g, Lus10021320.g,
Lus10021328.g, Lus10021337.g, Lus10021342.g, Lus10021352.g, Lus10021354.g, Lus10021362.g, Lus10021366.g, Lus10021375.g, Lus10021383.g, Lus10021387.g, Lus10021405.g, Lus10021412.g, Lus10021414.g, Lus10021418.g, Lus10021424.g, Lus10021425.g, Lus10021428.g, Lus10021441.g, Lus10021447.g, Lus10021449.g, Lus10021450.g, Lus10021467.g, Lus10021470.g, Lus10021471.g, Lus10021493.g,
Lus10021510.g, Lus10021514.g, Lus10021518.g, Lus10021524.g, Lus10021528.g, Lus10021532.g, Lus10021551.g, Lus10021562.g, Lus10021564.g, Lus10021581.g, Lus10021582.g, Lus10021583.g, Lus10021587.g, Lus10021589.g, Lus10021591.g, Lus10021592.g, Lus10021602.g, Lus10021604.g, Lus10021619.g, Lus10021632.g, Lus10021636.g, Lus10021637.g, Lus10021655.g, Lus10021656.g, Lus10021659.g,
Lus10021665.g, Lus10021669.g, Lus10021672.g, Lus10021676.g, Lus10021677.g, Lus10021680.g, Lus10021697.g, Lus10021703.g, Lus10021710.g, Lus10021711.g, Lus10021724.g, Lus10021726.g, Lus10021727.g, Lus10021729.g, Lus10021732.g, Lus10021746.g, Lus10021747.g, Lus10021750.g, Lus10021754.g, Lus10021755.g, Lus10021756.g, Lus10021757.g, Lus10021765.g, Lus10021767.g, Lus10021768.g,
Lus10021777.g, Lus10021780.g, Lus10021787.g, Lus10021788.g, Lus10021795.g, Lus10021796.g, Lus10021797.g, Lus10021813.g, Lus10021817.g, Lus10021818.g, Lus10021819.g, Lus10021826.g, Lus10021832.g, Lus10021845.g, Lus10021846.g, Lus10021864.g, Lus10021881.g, Lus10021884.g, Lus10021885.g, Lus10021893.g, Lus10021894.g, Lus10021900.g, Lus10021903.g, Lus10021910.g, Lus10021922.g,
Lus10021954.g, Lus10021956.g, Lus10021962.g, Lus10021966.g, Lus10021970.g, Lus10021974.g, Lus10021976.g, Lus10021977.g, Lus10021984.g, Lus10021999.g, Lus10022010.g, Lus10022013.g, Lus10022017.g, Lus10022019.g, Lus10022023.g, Lus10022024.g, Lus10022032.g, Lus10022037.g, Lus10022040.g, Lus10022041.g, Lus10022048.g, Lus10022050.g, Lus10022054.g, Lus10022056.g, Lus10022059.g,
Lus10022060.g, Lus10022073.g, Lus10022074.g, Lus10022076.g, Lus10022078.g, Lus10022085.g, Lus10022090.g, Lus10022098.g, Lus10022099.g, Lus10022113.g, Lus10022116.g, Lus10022129.g, Lus10022131.g, Lus10022137.g, Lus10022140.g, Lus10022150.g, Lus10022152.g, Lus10022161.g, Lus10022162.g, Lus10022166.g, Lus10022169.g, Lus10022178.g, Lus10022179.g, Lus10022200.g, Lus10022204.g
